Hydrolases: acting on acid anhydrides (EC 3.6) in the metabolic network rhea_LACPL of Lactiplantibacillus plantarum (strain ATCC BAA-793 / NCIMB 8826 / WCFS1) (Lactobacillus plantarum)

- inorganic diphosphatase: diphosphate + H2O <=> H(+) + 2 phosphate [generic compartment 1]. Genes: lp_1837. EC 3.6.1.1
- XTP/dITP diphosphatase: diphosphate + dIMP + H(+) <=> dITP + H2O [generic compartment 1]. Genes: lp_2267. EC 3.6.1.66
- phosphoribosyl-ATP diphosphatase: diphosphate + H(+) + 1-(5-phospho-beta-D-ribosyl)-5'-AMP <=> 1-(5-phospho-beta-D-ribosyl)-ATP + H2O [generic compartment 1]. Genes: hisE. EC 3.6.1.31
- acylphosphatase: an acyl phosphate + H2O <=> a carboxylate + phosphate [generic compartment 1]. Genes: acyP. EC 3.6.1.7
- nucleoside-triphosphate phosphatase: a ribonucleoside 5'-triphosphate + H2O <=> a ribonucleoside 5'-diphosphate + phosphate [generic compartment 1]. Genes: lp_1241. EC 3.6.1.15
- nucleoside diphosphate phosphatase: a ribonucleoside 5'-diphosphate + H2O <=> a ribonucleoside 5'-phosphate + phosphate [generic compartment 1]. Genes: lp_1241. EC 3.6.1.6
- elongation factor 4: GDP + H(+) + phosphate <=> GTP + H2O [generic compartment 1]. Genes: lepA1 or lepA2. EC 3.6.5.n1
- XTP/dITP diphosphatase: XTP + H2O <=> XMP + diphosphate + H(+) [generic compartment 1]. Genes: lp_2267. EC 3.6.1.66
- XTP/dITP diphosphatase: IMP + diphosphate + H(+) <=> ITP + H2O [generic compartment 1]. Genes: lp_2267. EC 3.6.1.66
- undecaprenyl-diphosphate phosphatase: di-trans,octa-cis-undecaprenyl diphosphate + H2O <=> di-trans,octa-cis-undecaprenyl phosphate + H(+) + phosphate [generic compartment 1]. Genes: bacA. EC 3.6.1.27
